A KEGG organism pathway
Organism: Rhodopirellula sp. P2 (Prokaryotes > Bacteria > Planctomycetota > Rhodopirellula)
Projected from a reference pathway through KEGG orthologs, so not all of it need apply to this organism.
Only part of this genome's gene assignments is listed here.

Reactions:
- 3-Hydroxyanthranilate => Cinnavalininate. 2 3-Hydroxyanthranilate + 4 Oxygen <=> Cinnavalininate + 2 Superoxide + 2 Hydrogen peroxide + 2 H+ (R02670, EC 1.11.1.21, 1.11.1.6). Catalysed by catalase: PSR62_15425; catalase-peroxidase: katG (PSR62_17780).
- Indole-3-acetaldehyde => Indole-3-acetate. Indole-3-acetaldehyde + NAD+ + H2O <=> Indole-3-acetate + NADH + H+ (R02678, EC 1.2.1.3). Catalysed by aldehyde dehydrogenase (NAD+): PSR62_03360, PSR62_22180.
- 2-Oxoadipate => Glutaryl-CoA. 2-Oxoadipate + CoA + NAD+ <=> Glutaryl-CoA + CO2 + NADH + H+ (R01933, EC 1.2.1.-). Catalysed by dihydrolipoyl dehydrogenase: lpdA (PSR62_18260), lpdA (PSR62_20880); 2-oxoglutarate dehydrogenase E2 component (dihydrolipoamide succinyltransferase): odhB (PSR62_05290).
- 5-Hydroxyindoleacetaldehyde => 5-Hydroxyindoleacetate. 5-Hydroxyindoleacetaldehyde + NAD+ + H2O <=> 5-Hydroxyindoleacetate + H+ + NADH (R04903, EC 1.2.1.3). Catalysed by aldehyde dehydrogenase (NAD+): PSR62_03360, PSR62_22180.

Name of this pathway: Tryptophan metabolism - Rhodopirellula sp. P2
KEGG pathway rhoi00380
Class: Metabolism > Amino acid metabolism
